One subsystem of EMBL GEMs Dietzia maris DSM 43672, a genome-scale metabolic model of Dietzia maris DSM 43672: 5 reactions and 7 genes.
The model file names no subsystems; reactions are grouped by the subsystem or pathway that their identifiers have in BiGG, VMH, KEGG or MetaCyc, so a group may be only a fragment of its pathway.

1. Glutamine synthetase, EC 6.3.1.2
   ATP + L-Glutamate + Ammonium → ADP + L-Glutamine + H+ + Phosphate  (cytosol)
   Genes: WP_061914083.1

2. Glutaminase, EC 6.3.5.5
   L-Glutamine + H2O → L-Glutamate + Ammonium  (cytosol)
   Genes: WP_061228160.1 or WP_063935324.1

3. Glutamate dehydrogenase  NAD, EC 1.4.1.4
   L-Glutamate + H2O + NAD+ → 2-Oxoglutarate + H+ + NADH + Ammonium  (cytosol)
   Genes: WP_061916520.1

4. Glutamate dehydrogenase (NADP), EC 1.4.1.4
   L-Glutamate + H2O + NADP+ ⇌ 2-Oxoglutarate + H+ + NADPH + Ammonium  (cytosol)
   Genes: WP_007629700.1 or WP_061916520.1

5. Glutamate synthase (NADPH), EC 1.4.1.13
   2-Oxoglutarate + L-Glutamine + H+ + NADPH → 2 L-Glutamate + NADP+  (cytosol)
   Genes: WP_007627348.1 and WP_063935208.1

Subsystem: Glutamate metabolism